Apoptosis - fly - Hippocampus comes (tiger tail seahorse)
KEGG pathway hcq04214
Organism: Hippocampus comes (tiger tail seahorse) (Eukaryotes > Animals > Fishes > other Teleostei)
Genes are placed on KEGG's reference pathway by orthology. The organism may not use every step.
Class: Cellular Processes > Cell growth and death

[Interactions and regulation (reference wiring, genes placed by orthology)]
* elf1 group (elf1, 109514404 [ELF1_2_4], 109520570 [ELF1_2_4], 109527465 [ELF1_2_4]) induces expression of 109523912 [CASP7].
* prdx4 inhibits xiap.
* xiap inhibits 109523912 [CASP7] and traf4a.
* 109523912 [CASP7] inhibits lmnb1/lmnb2, eif5 and parp1.
* traf4a activates map3k5/109523559 [MAP3K5].
* map3k5/109523559 [MAP3K5] indirectly activates mapk8a group (mapk8a, mapk8b, mapk9, mapk10).
* mapk8a group activates jun/109521335 [JUN] by phosphorylation.
* jun/109521335 [JUN] induces expression of dusp10.
* dusp10 inhibits mapk8a group.
* eif2ak3 activates atf4a/atf4b.
* atf4a/atf4b inhibits and represses expression of xiap.
* htra2 inhibits xiap.
* casp8 activates 109523912 [CASP7].
* egfra/109530291 [EGFR] activates kras/109527013 [KRAS].
* kras/109527013 [KRAS] activates braf.
* braf activates mapk3/mapk1.
* The complex of stk3 + sav1 + lats2/lats1 inhibits and represses expression of xiap.
* atm activates tp63.
* atr activates tp63.
* traf6 activates the complex of tab2 + 109529256 [MAP3K7].
* 109529256 [MAP3K7] activates map2k7 by phosphorylation.
* map2k7 activates mapk8a group by phosphorylation.

[Genes]
* apaf1 (109523695): apoptotic protease-activating factor 1 isoform X1 [K02084]
* 109529488: Bcl-2-related ovarian killer protein [K02561]
* boka (109532306): Bcl-2-related ovarian killer protein [K02561]
* traf6 (109525774): TNF receptor-associated factor 6 [K03175; EC 2.3.2.27]
* eif5 (109520375): eukaryotic translation initiation factor 5 [K03262]
* prdx4 (109517949): peroxiredoxin-4 [K03386; EC 1.11.1.24]
* egfra (109521299): epidermal growth factor receptor [K04361; EC 2.7.10.1]
* 109530291: melanoma receptor tyrosine-protein kinase-like isoform X1 [K04361; EC 2.7.10.1]
* braf (109513640): serine/threonine-protein kinase B-raf isoform X1 [K04365; EC 2.7.11.1]
* mapk3 (109514865): mitogen-activated protein kinase 1-like [K04371; EC 2.7.11.24]
* mapk1 (109526913): mitogen-activated protein kinase 1 [K04371; EC 2.7.11.24]
* atf4a (109511289): cyclic AMP-dependent transcription factor ATF-4 isoform X1 [K04374]
* atf4b (109520247): cyclic AMP-dependent transcription factor ATF-4-like isoform X1 [K04374]
* 109523912: caspase 7 [K04397; EC 3.4.22.60]
* casp8 (109520533): caspase-8-like isoform X1 [K04398; EC 3.4.22.61]
* tab2 (109524845): TAK1-binding protein 2 [K04404]
* stk3 (109514570): serine/threonine-protein kinase 3 [K04412]
* 109523559: LOW QUALITY PROTEIN: mitogen-activated protein kinase kinase kinase 5-like [K04426; EC 2.7.11.25]
* map3k5 (109528311): mitogen-activated protein kinase kinase kinase 5 isoform X1 [K04426; EC 2.7.11.25]
* 109529256: mitogen-activated protein kinase kinase kinase 7-like [K04427; EC 2.7.11.25]
* map2k7 (109511101): dual specificity mitogen-activated protein kinase kinase 7 isoform X1 [K04431; EC 2.7.12.2]
* mapk8a (109512691): mitogen-activated protein kinase 8-like isoform X1 [K04440; EC 2.7.11.24]
* mapk8b (109513124): mitogen-activated protein kinase 8 isoform X1 [K04440; EC 2.7.11.24]
* mapk9 (109518742): mitogen-activated protein kinase 9-like isoform X1 [K04440; EC 2.7.11.24]
* mapk10 (109523612): mitogen-activated protein kinase 10 isoform X1 [K04440; EC 2.7.11.24]
* 109521335: transcription factor AP-1-like [K04448]
* jun (109532403): transcription factor AP-1-like [K04448]
* xiap (109524245): E3 ubiquitin-protein ligase XIAP-like isoform X1 [K04725; EC 2.3.2.27]
* aifm1 (109512542): apoptosis-inducing factor 1 [K04727; EC 1.-.-.-]
* atm (109512895): serine-protein kinase ATM [K04728; EC 2.7.11.1]
* tspo (109531471): translocator protein [K05770]
* mfn2 (109528670): mitofusin 2 [K06030; EC 3.6.5.-]
* atr (109517427): serine/threonine-protein kinase ATR isoform X1 [K06640; EC 2.7.11.1]
* lmnb1 (109511612): lamin-B1 [K07611]
* lmnb2 (109516930): lamin-B2 [K07611]
* 109527013: GTPase HRas-like [K07827]
* kras (109530437): GTPase KRas isoform X1 [K07827]
* rhot1b (109511185): mitochondrial Rho GTPase 1-A-like isoform X1 [K07870; EC 3.6.5.-]
* rhot1a (109527036): mitochondrial Rho GTPase 1-A isoform X1 [K07870; EC 3.6.5.-]
* htra2 (109522905): HtrA serine peptidase 2 [K08669; EC 3.4.21.108]
* 109510161: cytochrome c [K08738]
* 109522106: cytochrome c [K08738]
* 109531259: cytochrome c [K08738]
* lats2 (109522139): serine/threonine-protein kinase LATS2 [K08791; EC 2.7.11.1]
* lats1 (109528312): serine/threonine-protein kinase LATS1 isoform X1 [K08791; EC 2.7.11.1]
* eif2ak3 (109511559): eukaryotic translation initiation factor 2-alpha kinase 3 [K08860; EC 2.7.11.1]
* 109514404: ETS-related transcription factor Elf-2-like isoform X1 [K09428]
* elf1 (109518702): ETS-related transcription factor Elf-4-like isoform X1 [K09428]
* 109520570: ETS-related transcription factor Elf-1-like isoform X1 [K09428]
* 109527465: ETS-related transcription factor Elf-2-like isoform X1 [K09428]
* traf4a (109514842): TNF receptor-associated factor 4 [K09848]
* tp63 (109532327): tumor protein 63 isoform X1 [K10149]
* birc6 (109523048): baculoviral IAP repeat-containing protein 6 [K10586; EC 2.3.2.23]
* sav1 (109517408): scaffold protein salvador [K16686]
* 109523661: LOW QUALITY PROTEIN: dynamin-1-like protein [K17065; EC 3.6.5.5]
* 109525220: dynamin-1-like protein isoform X1 [K17065; EC 3.6.5.5]
* dusp10 (109508017): dual specificity protein phosphatase 10 [K20216; EC 3.1.3.16, 3.1.3.48]
* parp1 (109518126): poly [ADP-ribose] polymerase 1 isoform X1 [K24070; EC 2.4.2.30]
